A KEGG organism pathway
Organism: Palleronia sp. LCG004 (Prokaryotes > Bacteria > Alphaproteobacteria > Palleronia)
The steps and any description are KEGG's general ones. This genome's genes are matched to them by orthology.

Interactions and regulation (reference wiring, genes placed by orthology):
* Key: -> activation, -| inhibition, => induced expression, =| repressed expression, --- binding, -+- dissociation, ..> indirect effect, -/- lost interaction, ... state change.
* Sulfate/Thiosulfate is linked to the complex of RVY76_00145 [cysA] + cysW + cysT + cysP (relation type not given)
* Orthophosphate is linked to the complex of pstB + pstA + pstC + RVY76_05405 [pstS]/RVY76_13235 [pstS] (relation type not given)
* Orthophosphoric monoester is linked to the complex of phnC/RVY76_18075 [phnC] + phnE + phnD/RVY76_18070 [phnD] (relation type not given)
* Capsular polysaccharide is linked to the complex of RVY76_18535 [kpsM] + RVY76_18525 [kpsT] + RVY76_18530 [kpsE] (relation type not given)
* Spermidine/Putrescine is linked to the complex of RVY76_01945 [potA] + RVY76_01935 [potB] + RVY76_01940 [potC] + RVY76_01910 [potD] (relation type not given)
* Thiamine is linked to the complex of RVY76_14095 [thiQ] + RVY76_14090 [thiP] + thiB (relation type not given)
* Fe3+ is linked to the complex of RVY76_06690 [afuC]/RVY76_16050 [afuC]/RVY76_16260 [afuC] + RVY76_06685 [afuB]/RVY76_16055 [afuB]/RVY76_16265 [afuB] + RVY76_06680 [afuA]/RVY76_16270 [afuA]/RVY76_16310 [afuA] (relation type not given)
* Molybdate is linked to the complex of modC + modB + modA (relation type not given)
* L-Cystine is linked to RVY76_14900 [tcyB] (relation type not given)
* L-Amino acid is linked to the complex of RVY76_01700 [aapP] + RVY76_01695 [aapM] + RVY76_01690 [aapQ] + RVY76_01685 [aapJ] (relation type not given)
* Lipoprotein is linked to the complex of RVY76_09795 [lolD] + RVY76_09800 [lolC_E_F] (relation type not given)
* Putrescine is linked to the complex of RVY76_00320 [potI] + RVY76_00330 [potG] + RVY76_00335 [potF] + RVY76_00325 [potH] (relation type not given)
* S-Methyl-L-cysteine is linked to RVY76_02750 [yxeN] (relation type not given)
* Lipopolysaccharide is linked to the complex of lptB + lptG + lptF (relation type not given)
* Heme is linked to the complex of ccmA + ccmB + RVY76_07180 [ccmC] (relation type not given)
* Maltose/Maltodextrin is linked to ugpC/RVY76_15635 [malK]/RVY76_16590 [msmX] (relation type not given)
* Betaine/Choline/L-Proline is linked to the complex of choV + choW + choX (relation type not given)
* Betaine/Choline/L-Proline is linked to the complex of RVY76_15425 [opuA] + RVY76_15420 [opuBD]/RVY76_15430 [opuBD] + RVY76_15415 [opuC] (relation type not given)
* Galactose oligosaccharide/Cyclomaltodextrin/Maltodextrin is linked to ugpC/RVY76_15635 [malK]/RVY76_16590 [msmX] (relation type not given)
* L-Valine/L-Leucine/L-Isoleucine is linked to the complex of RVY76_00945 [livF] group (RVY76_00945 [livF], RVY76_05350 [livF], RVY76_10230 [livF], RVY76_14470 [livF], RVY76_17760 [livF]) + RVY76_00940 [livG] group (RVY76_00940 [livG], RVY76_10255 [livG], RVY76_14475 [livG], RVY76_17765 [livG]) + RVY76_00935 [livM] group (RVY76_00935 [livM], RVY76_05340 [livM], RVY76_10240 [livM], RVY76_14480 [livM], RVY76_17770 [livM]) + RVY76_00930 [livH] group (RVY76_00930 [livH], RVY76_05345 [livH], RVY76_10245 [livH], RVY76_14485 [livH], RVY76_17775 [livH]) + RVY76_00925 [livK] group (RVY76_00925 [livK], RVY76_05365 [livK], RVY76_10235 [livK], RVY76_14490 [livK], RVY76_17780 [livK]) (relation type not given)
* Melibiose/Raffinose/Isomaltotriose is linked to the complex of ugpC/RVY76_16590 [msmX] + RVY76_14540 [msmG] + RVY76_14545 [msmF] + RVY76_14550 [msmE]/RVY76_16715 [msmE] (relation type not given)
* Lactose/L-Arabinose is linked to ugpC (relation type not given)
* Mannitol/D-Sorbitol is linked to the complex of ugpC/RVY76_15635 [malK]/RVY76_16590 [msmX] + RVY76_15640 [smoG] + RVY76_15645 [smoF] + RVY76_15650 [smoE] (relation type not given)
* Urea is linked to the complex of urtE/RVY76_17085 [urtE] + urtD/RVY76_17090 [urtD] + RVY76_06635 [urtC]/RVY76_17095 [urtC] + urtB/RVY76_17100 [urtB] + urtA/RVY76_17105 [urtA] (relation type not given)
* Sucrose/Maltose/alpha,alpha-Trehalose is linked to the complex of RVY76_05585 [aglE] + ugpC/RVY76_16590 [msmX] + RVY76_05575 [aglG] + RVY76_05580 [aglF] (relation type not given)
* Digalacturonate is linked to the complex of RVY76_12645 [aguG] + RVY76_12640 [aguF] + RVY76_12625 [aguE] (relation type not given)
* Oligopeptide is linked to the complex of RVY76_11835 [oppF] + RVY76_11830 [oppD] + RVY76_11825 [oppC] + oppB + RVY76_11815 [oppA] (relation type not given)
* alpha,alpha-Trehalose/Maltose is linked to ugpC/RVY76_15635 [malK] (relation type not given)
* Glutathione is linked to the complex of RVY76_17510 [gsiC]/RVY76_17935 [gsiC] + RVY76_17515 [gsiB] (relation type not given)
* Cellobiose is linked to ugpC/RVY76_16590 [msmX] (relation type not given)
* alpha-1,5-L-Arabinobiose/alpha-1,5-L-Arabinotriose/alpha-1,5-L-Arabinotetraose is linked to ugpC/RVY76_16590 [msmX] (relation type not given)
* Chitobiose is linked to ugpC/RVY76_16590 [msmX] (relation type not given)
* Coelichelin/Fe-enterobactin is linked to the complex of RVY76_16520 [fagD] + RVY76_15395 [fepD]/RVY76_16515 [fepD] + RVY76_16505 [fepC] + RVY76_15390 [fepG]/RVY76_16510 [fepG] (relation type not given)
* D-Glucose/D-Mannose is linked to ugpC/RVY76_16590 [msmX] (relation type not given)
* Adenosine/Inosine/Uridine is linked to the complex of RVY76_01195 [bmpA] group (RVY76_01195 [bmpA], RVY76_03785 [bmpA], RVY76_10745 [bmpA], RVY76_16185 [bmpA]) + RVY76_01180 [nupC] group (RVY76_01180 [nupC], RVY76_03765 [nupC], RVY76_10740 [nupC], RVY76_16200 [nupC]) + RVY76_01190 [nupA] group (RVY76_01190 [nupA], RVY76_03780 [nupA], RVY76_10730 [nupA], RVY76_16190 [nupA]) + RVY76_01185 [nupB] group (RVY76_01185 [nupB], RVY76_03770 [nupB], RVY76_10735 [nupB], RVY76_16195 [nupB]) (relation type not given)
* Zinc cation is linked to the complex of RVY76_05240 [znuC] + RVY76_05235 [znuB] + RVY76_05250 [znuA]/RVY76_18380 [znuA] (relation type not given)
* Fe2+/Manganese is linked to the complex of RVY76_12355 [sitB] + RVY76_12365 [sitD] + RVY76_12360 [sitC] + RVY76_12350 [sitA] (relation type not given)
* D-Xylose is linked to the complex of RVY76_07055 [xylG] + RVY76_07060 [xylH] + xylF (relation type not given)
* AI-2/D-Ribose/D-Xylose is linked to the complex of RVY76_00390 [rbsA] group (RVY76_00390 [rbsA], RVY76_05210 [rbsA], RVY76_05830 [rbsA], RVY76_16220 [rbsA], RVY76_16535 [rbsA], RVY76_16805 [rbsA], RVY76_16880 [rbsA]) + RVY76_00380 [rbsC] group (RVY76_00380 [rbsC], RVY76_00385 [rbsC], RVY76_05215 [rbsC], RVY76_05825 [rbsC], RVY76_16225 [rbsC], RVY76_16540 [rbsC], RVY76_16810 [rbsC], RVY76_16875 [rbsC]) + RVY76_00395 [rbsB] group (RVY76_00395 [rbsB], RVY76_05220 [rbsB], RVY76_05820 [rbsB], RVY76_16215 [rbsB], RVY76_16545 [rbsB], RVY76_16815 [rbsB], RVY76_16885 [rbsB]) (relation type not given)
* Biotin is linked to the complex of RVY76_00910 [bioN] + RVY76_00905 [bioM] + RVY76_00915 [bioY] (relation type not given)
* D-Rhamnose is linked to the complex of RVY76_15530 [rhaT] + RVY76_15520 [rhaQ] + RVY76_15525 [rhaP] + rhaS (relation type not given)
* Biotin is linked to RVY76_00915 [bioY] (relation type not given)
* Glycerol is linked to the complex of RVY76_03235 [glpS] + RVY76_03250 [glpQ] + RVY76_03245 [glpP] + RVY76_03260 [glpV] + RVY76_03240 [glpT] (relation type not given)

Genes:
* RVY76_00940: ABC transporter ATP-binding protein [K01995]
* RVY76_10255: ABC transporter ATP-binding protein [K01995]
* RVY76_14475: ABC transporter ATP-binding protein [K01995]
* RVY76_17765: ABC transporter ATP-binding protein [K01995]
* RVY76_00945: ABC transporter ATP-binding protein [K01996]
* RVY76_05350: ABC transporter ATP-binding protein [K01996]
* RVY76_10230: ABC transporter ATP-binding protein [K01996]
* RVY76_14470: ATP-binding cassette domain-containing protein [K01996]
* RVY76_17760: ABC transporter ATP-binding protein [K01996]
* RVY76_00930: branched-chain amino acid ABC transporter permease [K01997]
* RVY76_05345: branched-chain amino acid ABC transporter permease [K01997]
* RVY76_10245: branched-chain amino acid ABC transporter permease [K01997]
* RVY76_14485: branched-chain amino acid ABC transporter permease [K01997]
* RVY76_17775: branched-chain amino acid ABC transporter permease [K01997]
* RVY76_00935: branched-chain amino acid ABC transporter permease [K01998]
* RVY76_05340: branched-chain amino acid ABC transporter permease [K01998]
* RVY76_10240: branched-chain amino acid ABC transporter permease [K01998]
* RVY76_14480: branched-chain amino acid ABC transporter permease [K01998]
* RVY76_17770: branched-chain amino acid ABC transporter permease [K01998]
* RVY76_00925: ABC transporter substrate-binding protein [K01999]
* RVY76_05365: ABC transporter substrate-binding protein [K01999]
* RVY76_10235: ABC transporter substrate-binding protein [K01999]
* RVY76_14490: ABC transporter substrate-binding protein [K01999]
* RVY76_17780: ABC transporter substrate-binding protein [K01999]
* choV (RVY76_03570): choline ABC transporter ATP-binding protein [K02000; EC 7.6.2.9]
* choW (RVY76_03580): choline ABC transporter permease subunit [K02001]
* choX (RVY76_09915): choline ABC transporter substrate-binding protein [K02002]
* RVY76_06690: ABC transporter ATP-binding protein [K02010; EC 7.2.2.7]
* RVY76_16050: ABC transporter ATP-binding protein [K02010; EC 7.2.2.7]
* RVY76_16260: ABC transporter ATP-binding protein [K02010; EC 7.2.2.7]
* RVY76_06685: iron ABC transporter permease [K02011]
* RVY76_16055: iron ABC transporter permease [K02011]
* RVY76_16265: iron ABC transporter permease [K02011]
* RVY76_06680: ABC transporter substrate-binding protein [K02012]
* RVY76_16270: ABC transporter substrate-binding protein [K02012]
* RVY76_16310: Fe(3+) ABC transporter substrate-binding protein [K02012]
* modC (RVY76_00315): molybdenum ABC transporter ATP-binding protein [K02017; EC 7.3.2.5]
* modB (RVY76_00310): molybdate ABC transporter permease subunit [K02018]
* modA (RVY76_00305): molybdate ABC transporter substrate-binding protein [K02020]
* pstB (RVY76_05420): phosphate ABC transporter ATP-binding protein PstB [K02036; EC 7.3.2.1]
* pstC (RVY76_05410): phosphate ABC transporter permease subunit PstC [K02037]
* pstA (RVY76_05415): phosphate ABC transporter permease PstA [K02038]
* RVY76_05405: substrate-binding domain-containing protein [K02040]
* RVY76_13235: phosphate ABC transporter substrate-binding/OmpA family protein [K02040]
* phnC (RVY76_00480): phosphonate ABC transporter ATP-binding protein [K02041; EC 7.3.2.2]
* RVY76_18075: ATP-binding cassette domain-containing protein [K02041; EC 7.3.2.2]
* phnE (RVY76_00485): phosphonate ABC transporter, permease protein PhnE [K02042]
* phnE (RVY76_00490): phosphonate ABC transporter, permease protein PhnE [K02042]
* phnD (RVY76_00475): phosphate/phosphite/phosphonate ABC transporter substrate-binding protein [K02044]
* RVY76_18070: putative selenate ABC transporter substrate-binding protein [K02044]
* RVY76_00145: ATP-binding cassette domain-containing protein [K02045; EC 7.3.2.3]
* cysT (RVY76_00155): sulfate ABC transporter permease subunit CysT [K02046]
* cysW (RVY76_00150): sulfate ABC transporter permease subunit CysW [K02047]
* cysP (RVY76_00160): thiosulfate ABC transporter substrate-binding protein CysP [K02048]
* RVY76_14095: ATP-binding cassette domain-containing protein [K02062; EC 7.6.2.15]
* RVY76_14090: thiamine/thiamine pyrophosphate ABC transporter permease ThiP [K02063]
* thiB (RVY76_14085): thiamine ABC transporter substrate binding subunit [K02064]
* ccmA (RVY76_07190): heme ABC exporter ATP-binding protein CcmA [K02193; EC 7.6.2.5]
* ccmB (RVY76_07185): heme exporter protein CcmB [K02194]
* RVY76_07180: heme ABC transporter permease [K02195]
* ccmD (RVY76_07175): heme exporter protein CcmD [K02196]
* RVY76_00915: biotin transporter BioY [K03523]
* RVY76_15415: ABC transporter substrate-binding protein [K05845]
* RVY76_15420: ABC transporter permease [K05846]
* RVY76_15430: ABC transporter permease [K05846]
* RVY76_15425: ABC transporter ATP-binding protein [K05847; EC 7.6.2.9]
* lptB (RVY76_13285): LPS export ABC transporter ATP-binding protein [K06861; EC 7.5.2.5]
* lptF (RVY76_09040): LPS export ABC transporter permease LptF [K07091]
* RVY76_01195: BMP family ABC transporter substrate-binding protein [K07335]
* RVY76_03785: BMP family ABC transporter substrate-binding protein [K07335]
* RVY76_10745: BMP family ABC transporter substrate-binding protein [K07335]
* RVY76_16185: BMP family ABC transporter substrate-binding protein [K07335]
* RVY76_18535: ABC transporter permease [K09688]
* RVY76_18525: ABC transporter ATP-binding protein [K09689; EC 7.6.2.12]
* RVY76_09800: lipoprotein-releasing ABC transporter permease subunit [K09808]
* RVY76_09795: ABC transporter ATP-binding protein [K09810; EC 7.6.2.-]
* RVY76_05250: zinc ABC transporter substrate-binding protein [K09815]
* RVY76_18380: metal-binding protein ZinT [K09815]
* RVY76_05235: iron chelate uptake ABC transporter family permease subunit [K09816]
* RVY76_05240: metal ABC transporter ATP-binding protein [K09817; EC 7.2.2.20]
* RVY76_01685: amino acid ABC transporter substrate-binding protein [K09969]
* RVY76_01690: ABC transporter permease subunit [K09970]
* RVY76_01695: amino acid ABC transporter permease [K09971]
* RVY76_01700: amino acid ABC transporter ATP-binding protein [K09972; EC 7.4.2.1]
* RVY76_14900: amino acid ABC transporter permease [K10009]
* RVY76_18530: sugar transporter [K10107]
* ugpC (RVY76_12635): sn-glycerol-3-phosphate ABC transporter ATP-binding protein UgpC [K10111; EC 7.5.2.-]
* ugpC (RVY76_12750): sn-glycerol-3-phosphate ABC transporter ATP-binding protein UgpC [K10111; EC 7.5.2.-]
* ugpC (RVY76_14530): sn-glycerol-3-phosphate ABC transporter ATP-binding protein UgpC [K10111; EC 7.5.2.-]
* RVY76_15635: ABC transporter ATP-binding protein [K10111; EC 7.5.2.-]
* ugpC (RVY76_15900): sn-glycerol-3-phosphate ABC transporter ATP-binding protein UgpC [K10112; EC 7.5.2.-]
* RVY76_16590: ABC transporter ATP-binding protein [K10112; EC 7.5.2.-]
* RVY76_14550: extracellular solute-binding protein [K10117]
* RVY76_16715: extracellular solute-binding protein [K10117]
* RVY76_14545: sugar ABC transporter permease [K10118]
* RVY76_14540: carbohydrate ABC transporter permease [K10119]
* ugpC (RVY76_12585): sn-glycerol-3-phosphate ABC transporter ATP-binding protein UgpC [K10191]
* RVY76_15650: sugar ABC transporter substrate-binding protein [K10227]
* RVY76_15645: sugar ABC transporter permease [K10228]
* RVY76_15640: carbohydrate ABC transporter permease [K10229]
* RVY76_05585: ABC transporter substrate-binding protein [K10232]
* RVY76_05580: sugar ABC transporter permease [K10233]
* RVY76_05575: carbohydrate ABC transporter permease [K10234]
* ugpC (RVY76_05565): sn-glycerol-3-phosphate ABC transporter ATP-binding protein UgpC [K10235]
* RVY76_00395: sugar ABC transporter substrate-binding protein [K10439]
* RVY76_05220: ABC transporter substrate-binding protein [K10439]
* RVY76_05820: ABC transporter substrate-binding protein [K10439]
* RVY76_16215: substrate-binding domain-containing protein [K10439]
* RVY76_16545: ABC transporter substrate-binding protein [K10439]
* RVY76_16815: ABC transporter substrate-binding protein [K10439]
* RVY76_16885: substrate-binding domain-containing protein [K10439]
* RVY76_00380: ABC transporter permease [K10440]
* RVY76_00385: ABC transporter permease [K10440]
* RVY76_05215: ABC transporter permease [K10440]
* RVY76_05825: ABC transporter permease [K10440]
* RVY76_16225: ABC transporter permease [K10440]
* RVY76_16540: ABC transporter permease [K10440]
* RVY76_16810: ABC transporter permease [K10440]
* RVY76_16875: ABC transporter permease [K10440]
* RVY76_00390: sugar ABC transporter ATP-binding protein [K10441; EC 7.5.2.7]
* RVY76_05210: sugar ABC transporter ATP-binding protein [K10441; EC 7.5.2.7]
* RVY76_05830: sugar ABC transporter ATP-binding protein [K10441; EC 7.5.2.7]
* RVY76_16220: ATP-binding cassette domain-containing protein [K10441; EC 7.5.2.7]
* RVY76_16535: sugar ABC transporter ATP-binding protein [K10441; EC 7.5.2.7]
* RVY76_16805: sugar ABC transporter ATP-binding protein [K10441; EC 7.5.2.7]
* RVY76_16880: sugar ABC transporter ATP-binding protein [K10441; EC 7.5.2.7]
* xylF (RVY76_07065): D-xylose ABC transporter substrate-binding protein [K10543]
* RVY76_07060: sugar ABC transporter permease [K10544]
* RVY76_07055: ATP-binding cassette domain-containing protein [K10545; EC 7.5.2.10]
* rhaS (RVY76_15535): rhamnose ABC transporter substrate-binding protein [K10559]
* RVY76_15525: ABC transporter permease [K10560]
* RVY76_15520: ABC transporter permease [K10561]
* RVY76_15530: sugar ABC transporter ATP-binding protein [K10562; EC 7.5.2.-]
* RVY76_11835: ATP-binding cassette domain-containing protein [K10823]
* RVY76_01910: extracellular solute-binding protein [K11069]
* RVY76_01940: ABC transporter permease [K11070]
* RVY76_01935: ABC transporter permease [K11071]
* RVY76_01945: ABC transporter ATP-binding protein [K11072; EC 7.6.2.11]
* RVY76_00335: polyamine ABC transporter substrate-binding protein [K11073]
* RVY76_00320: ABC transporter permease subunit [K11074]
* RVY76_00325: ABC transporter permease subunit [K11075]
* RVY76_00330: ABC transporter ATP-binding protein [K11076; EC 7.6.2.16]
* RVY76_08765: ABC transporter ATP-binding protein [K11085; EC 7.5.2.6]
* RVY76_12350: metal ABC transporter substrate-binding protein [K11604]
* RVY76_12360: metal ABC transporter permease [K11605]
* RVY76_12365: metal ABC transporter permease [K11606]
* RVY76_12355: manganese/iron ABC transporter ATP-binding protein [K11607]
* lptG (RVY76_09045): LPS export ABC transporter permease LptG [K11720]
* urtA (RVY76_06625): urea ABC transporter substrate-binding protein [K11959]
* RVY76_17105: urea ABC transporter substrate-binding protein [K11959]
* urtB (RVY76_06630): urea ABC transporter permease subunit UrtB [K11960]
* RVY76_17100: branched-chain amino acid ABC transporter permease [K11960]
* RVY76_06635: urea ABC transporter permease subunit UrtC [K11961]
* RVY76_17095: ABC transporter permease [K11961]
* urtD (RVY76_06640): urea ABC transporter ATP-binding protein UrtD [K11962]
* RVY76_17090: ABC transporter ATP-binding protein [K11962]
* urtE (RVY76_06645): urea ABC transporter ATP-binding subunit UrtE [K11963]
* RVY76_17085: ABC transporter ATP-binding protein [K11963]
* RVY76_13475: type I secretion system permease/ATPase [K12536]
* RVY76_15775: ATP-binding cassette domain-containing protein [K12536]
* RVY76_00040: ATP-binding cassette domain-containing protein [K12541]
* RVY76_00045: ABC transporter ATP-binding protein [K12541]
* RVY76_15770: ABC transporter transmembrane domain-containing protein [K12541]
* RVY76_17515: ABC transporter substrate-binding protein [K13889]
* RVY76_17510: ABC transporter permease [K13890]
* RVY76_17935: ABC transporter permease [K13890]
* RVY76_01120: extracellular solute-binding protein [K13893]
* RVY76_01115: microcin C ABC transporter permease YejB [K13894]
* RVY76_01110: ABC transporter permease [K13895]
* RVY76_01105: ABC transporter ATP-binding protein [K13896]
* RVY76_11815: peptide ABC transporter substrate-binding protein [K15580]
* oppB (RVY76_11820): oligopeptide ABC transporter permease OppB [K15581]
* RVY76_11825: ABC transporter permease subunit [K15582]
* RVY76_11830: ATP-binding cassette domain-containing protein [K15583]
* RVY76_00910: energy-coupling factor transporter transmembrane component T [K16783]
* RVY76_00905: ABC transporter ATP-binding protein [K16784; EC 7.6.2.-]
* RVY76_02750: amino acid ABC transporter permease [K16962]
* RVY76_12625: ABC transporter substrate-binding protein [K17241]
* RVY76_12640: sugar ABC transporter permease [K17242]
* RVY76_12645: carbohydrate ABC transporter permease [K17243]
* RVY76_03260: ABC transporter substrate-binding protein [K17321]
* RVY76_03245: sugar ABC transporter permease [K17322]
* RVY76_03250: carbohydrate ABC transporter permease [K17323]
* RVY76_03235: ABC transporter ATP-binding protein [K17324]
* RVY76_03240: ABC transporter ATP-binding protein [K17325]
* RVY76_15395: iron ABC transporter permease [K23186]
* RVY76_16515: iron ABC transporter permease [K23186]
* RVY76_15390: iron ABC transporter permease [K23187]
* RVY76_16510: iron ABC transporter permease [K23187]
* RVY76_16505: ABC transporter ATP-binding protein [K23188; EC 7.2.2.17, 7.2.2.-]
* RVY76_01185: ABC transporter permease [K23535]
* RVY76_03770: ABC transporter permease [K23535]
* RVY76_10735: ABC transporter permease [K23535]
* RVY76_16195: ABC transporter permease [K23535]
* RVY76_01180: ABC transporter permease [K23536]
* RVY76_03765: ABC transporter permease [K23536]
* RVY76_10740: ABC transporter permease [K23536]
* RVY76_16200: ABC transporter permease [K23536]
* RVY76_01190: ABC transporter ATP-binding protein [K23537]
* RVY76_03780: ABC transporter ATP-binding protein [K23537]
* RVY76_10730: ABC transporter ATP-binding protein [K23537]
* RVY76_16190: ABC transporter ATP-binding protein [K23537]
* RVY76_07265: ABC transporter ATP-binding protein/permease [K24821]
* RVY76_16520: ABC transporter substrate-binding protein [K25286]

The pathway described above: ABC transporters - Palleronia sp. LCG004
KEGG pathway plcg02010
Class: Environmental Information Processing > Membrane transport

The ATP-binding cassette (ABC) transporters form one of the largest known protein families, and are widespread in bacteria, archaea, and eukaryotes. They couple ATP hydrolysis to active transport of a wide variety of substrates such as ions, sugars, lipids, sterols, peptides, proteins, and drugs. The structure of a prokaryotic ABC transporter usually consists of three components; typically two integral membrane proteins each having six transmembrane segments, two peripheral proteins that bind and hydrolyze ATP, and a periplasmic (or lipoprotein) substrate-binding protein. Many of the genes for the three components form operons as in fact observed in many bacterial and archaeal genomes. On the other hand, in a typical eukaryotic ABC transporter, the membrane spanning protein and the ATP-binding protein are fused, forming a multi-domain protein with the membrane-spanning domain (MSD) and the nucleotide-binding domain (NBD).
